L-histidine biosynthesis in Arthrobacter crystallopoietes BAB-32

Class: Amino-acid biosynthesis. Proteins placed by automatic annotation (unreviewed entries).

Sub-pathway: L-histidine from 5-phospho-alpha-D-ribose 1-diphosphate
Step 1 of 9: ATP phosphoribosyltransferase (EC 2.4.2.17). Genes: hisG (D477_017670, N1UYL5)
  1-(5-phospho-beta-D-ribosyl)-ATP + diphosphate = 5-phospho-alpha-D-ribose 1-diphosphate + ATP [RHEA:18473]
Step 2 of 9: phosphoribosyl-ATP diphosphatase (EC 3.6.1.31). Genes: hisE (D477_017665, N1UR72)
  1-(5-phospho-beta-D-ribosyl)-ATP + H2O = 1-(5-phospho-beta-D-ribosyl)-5'-AMP + diphosphate + H(+) [RHEA:22828]
Step 3 of 9: phosphoribosyl-AMP cyclohydrolase (EC 3.5.4.19); phosphoribosyl-ATP diphosphatase (EC 3.6.1.31). Genes: hisI (D477_017685, N1UV50)
  1-(5-phospho-beta-D-ribosyl)-5'-AMP + H2O = 1-(5-phospho-beta-D-ribosyl)-5-[(5-phospho-beta-D-ribosylamino)methylideneamino]imidazole-4-carboxamide [RHEA:20049]
  1-(5-phospho-beta-D-ribosyl)-ATP + H2O = 1-(5-phospho-beta-D-ribosyl)-5'-AMP + diphosphate + H(+) [RHEA:22828]
Step 4 of 9: 1-(5-phosphoribosyl)-5-[(5-phosphoribosylamino)methylideneamino]imidazole-4-carboxamide isomerase (EC 5.3.1.16). Genes: hisA (D477_005736, N1V4X2)
  1-(5-phospho-beta-D-ribosyl)-5-[(5-phospho-beta-D-ribosylamino)methylideneamino]imidazole-4-carboxamide = 5-[(5-phospho-1-deoxy-D-ribulos-1-ylimino)methylamino]-1-(5-phospho-beta-D-ribosyl)imidazole-4-carboxamide [RHEA:15469]
Step 5 of 9: imidazole glycerol-phosphate synthase (EC 4.3.2.10). Genes: hisF (D477_017675, N1V3U8)
  5-[(5-phospho-1-deoxy-D-ribulos-1-ylimino)methylamino]-1-(5-phospho-beta-D-ribosyl)imidazole-4-carboxamide + L-glutamine = D-erythro-1-(imidazol-4-yl)glycerol 3-phosphate + 5-amino-1-(5-phospho-beta-D-ribosyl)imidazole-4-carboxamide + L-glutamate + H(+) [RHEA:24793]
Step 5 of 9: imidazole glycerol-phosphate synthase (EC 4.3.2.10); glutaminase (EC 3.5.1.2). Genes: hisH (D477_005746, N1V543)
  5-[(5-phospho-1-deoxy-D-ribulos-1-ylimino)methylamino]-1-(5-phospho-beta-D-ribosyl)imidazole-4-carboxamide + L-glutamine = D-erythro-1-(imidazol-4-yl)glycerol 3-phosphate + 5-amino-1-(5-phospho-beta-D-ribosyl)imidazole-4-carboxamide + L-glutamate + H(+) [RHEA:24793]
  L-glutamine + H2O = L-glutamate + NH4(+) [RHEA:15889]
Step 6 of 9: imidazoleglycerol-phosphate dehydratase (EC 4.2.1.19). Genes: hisB (D477_005751, N1V1C0)
  D-erythro-1-(imidazol-4-yl)glycerol 3-phosphate = 3-(imidazol-4-yl)-2-oxopropyl phosphate + H2O [RHEA:11040]
Step 7 of 9: histidinol-phosphate transaminase (EC 2.6.1.9). Genes: hisC (D477_005756, N1UXL5)
  L-histidinol phosphate + 2-oxoglutarate = 3-(imidazol-4-yl)-2-oxopropyl phosphate + L-glutamate [RHEA:23744]
Step 8 of 9: histidinol-phosphatase (EC 3.1.3.15). Genes: D477_011996 (N1V1P9)
  L-histidinol phosphate + H2O = L-histidinol + phosphate [RHEA:14465]
Step 9 of 9: histidinol dehydrogenase (EC 1.1.1.23). Genes: hisD (D477_010826, N1UUY8)
  L-histidinol + 2 NAD(+) + H2O = L-histidine + 2 NADH + 3 H(+) [RHEA:20641]
